Pyridoxal 5'-phosphate salvage in Drechmeria coniospora

Class: Cofactor metabolism. Proteins placed by automatic annotation (unreviewed entries).

Other members. Genes: DCS_00627 (A0A151GQW1), DCS_03295 (A0A151GYG4)
